A KEGG organism pathway
Organism: Rhodococcus qingshengii (Prokaryotes > Bacteria > Actinomycetota > Rhodococcus)
Genes are placed on KEGG's reference pathway by orthology. The organism may not use every step.

Reaction sequence 1
(1) beta-D-Glucose 6-phosphate => D-Glucono-1,5-lactone 6-phosphate. beta-D-Glucose 6-phosphate + NADP+ <=> D-Glucono-1,5-lactone 6-phosphate + NADPH + H+ (R02736, EC 1.1.1.363, 1.1.1.49). Catalysed by glucose-6-phosphate 1-dehydrogenase: C1M55_15170. Alternatively: beta-D-Glucose 6-phosphate + NAD+ <=> D-Glucono-1,5-lactone 6-phosphate + NADH + H+ (R10907, EC 1.1.1.363). Catalysed by glucose-6-phosphate 1-dehydrogenase: C1M55_15170.
(2) D-Glucono-1,5-lactone 6-phosphate => 6-Phospho-D-gluconate. D-Glucono-1,5-lactone 6-phosphate + H2O <=> 6-Phospho-D-gluconate (R02035, EC 3.1.1.31). Catalysed by 6-phosphogluconolactonase: pgl (C1M55_15160).
(3) 6-Phospho-D-gluconate => D-Ribulose 5-phosphate. 6-Phospho-D-gluconate + NADP+ <=> D-Ribulose 5-phosphate + CO2 + NADPH + H+ (R01528, EC 1.1.1.44). Catalysed by 6-phosphogluconate dehydrogenase: gnd (C1M55_00015), C1M55_15470. Alternatively: 6-Phospho-D-gluconate + NAD+ <=> D-Ribulose 5-phosphate + CO2 + NADH + H+ (R10221, EC 1.1.1.343). Catalysed by 6-phosphogluconate dehydrogenase: gnd, C1M55_15470.
(4) D-Ribulose 5-phosphate <=> D-Xylulose 5-phosphate (R01529, EC 5.1.3.1). Catalysed by ribulose-phosphate 3-epimerase: rpe (C1M55_15045).
(5) From the product of step 3: D-Ribulose 5-phosphate <=> D-Ribose 5-phosphate. D-Ribose 5-phosphate <=> D-Ribulose 5-phosphate (R01056, EC 5.3.1.6). Catalysed by ribose 5-phosphate isomerase B: C1M55_18835.
(6) D-Ribose 5-phosphate + D-Xylulose 5-phosphate <=> Sedoheptulose 7-phosphate + D-Glyceraldehyde 3-phosphate. Sedoheptulose 7-phosphate + D-Glyceraldehyde 3-phosphate <=> D-Ribose 5-phosphate + D-Xylulose 5-phosphate (R01641, EC 2.2.1.1). Catalysed by transketolase: C1M55_15180.
(7) Sedoheptulose 7-phosphate + D-Glyceraldehyde 3-phosphate <=> D-Erythrose 4-phosphate + D-Fructose 6-phosphate (R08575, EC 2.2.1.2). Catalysed by transaldolase: tal (C1M55_15175).
(8) D-Erythrose 4-phosphate + D-Xylulose 5-phosphate <=> D-Fructose 6-phosphate + D-Glyceraldehyde 3-phosphate. D-Fructose 6-phosphate + D-Glyceraldehyde 3-phosphate <=> D-Erythrose 4-phosphate + D-Xylulose 5-phosphate (R01067, EC 2.2.1.1). Catalysed by transketolase: C1M55_15180.
(9) D-Fructose 6-phosphate <=> alpha-D-Glucose 6-phosphate. alpha-D-Glucose 6-phosphate <=> D-Fructose 6-phosphate (R13199, EC 5.3.1.9). Catalysed by glucose-6-phosphate isomerase: C1M55_22340.
(10) alpha-D-Glucose 6-phosphate <=> beta-D-Glucose 6-phosphate (R02739, EC 5.3.1.9). Catalysed by glucose-6-phosphate isomerase: C1M55_22340.

Reaction sequence 2 (genes listed for only part of it)
(1) D-Ribulose 5-phosphate + Formaldehyde <=> D-arabino-Hex-3-ulose 6-phosphate. Reaction R05338. No gene is listed for this step.
(2) D-arabino-Hex-3-ulose 6-phosphate <=> D-Fructose 6-phosphate. Reaction R05339. No gene is listed for this step.
(3) D-Fructose 6-phosphate => D-Fructose 1,6-bisphosphate. ATP + D-Fructose 6-phosphate <=> ADP + D-Fructose 1,6-bisphosphate (R00756, EC 2.7.1.11). Catalysed by ATP-dependent phosphofructokinase / diphosphate-dependent phosphofructokinase: C1M55_12465.
(4) D-Fructose 1,6-bisphosphate <=> D-Glyceraldehyde 3-phosphate. D-Fructose 1,6-bisphosphate <=> Glycerone phosphate + D-Glyceraldehyde 3-phosphate (R01068, EC 4.1.2.13). Catalysed by fructose-bisphosphate aldolase, class II: C1M55_07165.

Further reactions
D-Ribose 5-phosphate <=> 5-Phospho-alpha-D-ribose 1-diphosphate. ATP + D-Ribose 5-phosphate <=> AMP + 5-Phospho-alpha-D-ribose 1-diphosphate (R01049, EC 2.7.6.1). Catalysed by ribose-phosphate pyrophosphokinase: C1M55_21705.
D-Xylulose 5-phosphate => D-Glyceraldehyde 3-phosphate. D-Xylulose 5-phosphate + Orthophosphate <=> Acetyl phosphate + D-Glyceraldehyde 3-phosphate + H2O (R01621, EC 4.1.2.9). Catalysed by xylulose-5-phosphate/fructose-6-phosphate phosphoketolase: C1M55_19490.
D-Fructose 6-phosphate <=> D-Fructose 1,6-bisphosphate. Diphosphate + D-Fructose 6-phosphate <=> Orthophosphate + D-Fructose 1,6-bisphosphate (R00764, EC 2.7.1.90). Catalysed by ATP-dependent phosphofructokinase / diphosphate-dependent phosphofructokinase: C1M55_12465.
D-Fructose 1,6-bisphosphate => D-Fructose 6-phosphate. D-Fructose 1,6-bisphosphate + H2O <=> D-Fructose 6-phosphate + Orthophosphate (R00762, EC 3.1.3.11). Catalysed by fructose-1,6-bisphosphatase II: glpX (C1M55_20915).
alpha-D-Glucose 6-phosphate <=> beta-D-Fructose 6-phosphate (R02740, EC 5.3.1.9). Catalysed by glucose-6-phosphate isomerase: C1M55_22340.
D-Gluconic acid => 6-Phospho-D-gluconate. ATP + D-Gluconic acid <=> ADP + 6-Phospho-D-gluconate (R01737, EC 2.7.1.12). Catalysed by gluconokinase: C1M55_01480, C1M55_26795.
D-Glucono-1,5-lactone => D-Gluconic acid. D-Glucono-1,5-lactone + H2O <=> D-Gluconic acid (R01519, EC 3.1.1.17). Catalysed by gluconolactonase: C1M55_30530.
D-Ribose <=> D-Ribose 5-phosphate. ATP + D-Ribose <=> ADP + D-Ribose 5-phosphate (R01051, EC 2.7.1.15). Catalysed by ribokinase: C1M55_18645.
alpha-D-Ribose 1-phosphate <=> D-Ribose 5-phosphate (R01057, EC 5.4.2.2). Catalysed by phosphoglucomutase: C1M55_11860.
2-Deoxy-D-ribose 5-phosphate <=> D-Glyceraldehyde 3-phosphate. 2-Deoxy-D-ribose 5-phosphate <=> D-Glyceraldehyde 3-phosphate + Acetaldehyde (R01066, EC 4.1.2.4). Catalysed by deoxyribose-phosphate aldolase: C1M55_08075.
Deoxyribose <=> 2-Deoxy-D-ribose 5-phosphate. 2-Deoxy-D-ribose 5-phosphate + ADP <=> Deoxyribose + ATP (R02750, EC 2.7.1.15). Catalysed by ribokinase: C1M55_18645.

Compounds on the reference map, across all species
Pyruvate; D-Glucose; D-Fructose 6-phosphate; D-Ribose 5-phosphate; D-Glyceraldehyde 3-phosphate; 5-Phospho-alpha-D-ribose 1-diphosphate; D-Ribose; 3-Phospho-D-glycerate; D-Glucono-1,5-lactone; D-Ribulose 5-phosphate; 2-Dehydro-3-deoxy-D-gluconate; beta-D-Glucose; D-Xylulose 5-phosphate; D-Gluconic acid; D-Glycerate; D-Erythrose 4-phosphate; 6-Phospho-D-gluconate; D-Fructose 1,6-bisphosphate; D-Glyceraldehyde; alpha-D-Ribose 1-phosphate; 2-Phospho-D-glycerate; alpha-D-Glucose 6-phosphate; 2-Deoxy-D-ribose 1-phosphate; 2-Deoxy-D-ribose 5-phosphate; D-Ribose 1,5-bisphosphate; beta-D-Glucose 6-phosphate; D-Ribulose 1,5-bisphosphate; 6-Phospho-2-dehydro-D-gluconate; D-Glucono-1,5-lactone 6-phosphate; Deoxyribose; Sedoheptulose; 2-Amino-2-deoxy-D-gluconate; 2-Dehydro-3-deoxy-6-phospho-D-gluconate; Sedoheptulose 7-phosphate; D-arabino-Hex-3-ulose 6-phosphate; 2-Keto-D-gluconic acid; D-Glucosaminate-6-phosphate

This pathway is Pentose phosphate pathway - Rhodococcus qingshengii.
KEGG pathway rqi00030
Class: Metabolism > Carbohydrate metabolism

The pentose phosphate pathway is a process of glucose turnover that produces NADPH as reducing equivalents and pentoses as essential parts of nucleotides. There are two different phases in the pathway. One is irreversible oxidative phase in which glucose-6P is converted to ribulose-5P by oxidative decarboxylation, and NADPH is generated. The other is reversible non-oxidative phase in which phosphorylated sugars are interconverted to generate xylulose-5P, ribulose-5P, and ribose-5P. Phosphoribosyl pyrophosphate (PRPP) formed from ribose-5P is an activated compound used in the biosynthesis of histidine and purine/pyrimidine nucleotides. This pathway map also shows the Entner-Doudoroff pathway where 6-P-gluconate is dehydrated and then cleaved into pyruvate and glyceraldehyde-3P.

Modules complete in this genome
Pentose phosphate pathway (Pentose phosphate cycle) (M00004)
PRPP biosynthesis, ribose-5P => PRPP (M00005)
Pentose phosphate pathway, oxidative phase, glucose-6P => ribulose-5P (M00006)
Pentose phosphate pathway, non-oxidative phase, fructose-6P => ribose-5P (M00007)

Related pathways
Glycolysis / Gluconeogenesis; Pentose and glucuronate interconversions; Galactose metabolism; Purine metabolism; Pyrimidine metabolism; Histidine metabolism; Glyoxylate and dicarboxylate metabolism; Vitamin B6 metabolism
